# Benzoate degradation - Marinibacterium anthonyi
KEGG pathway manh00362
Organism: Marinibacterium anthonyi (Prokaryotes > Bacteria > Alphaproteobacteria > Marinibacterium)
Projected from a reference pathway through KEGG orthologs, so not all of it need apply to this organism.
Class: Metabolism > Xenobiotics biodegradation and metabolism

## Catechol ortho-cleavage, catechol => 3-oxoadipate (module M00568, complete in this genome)
(1) Catechol => cis,cis-Muconate. Catechol + Oxygen <=> cis,cis-Muconate (R00817, EC 1.13.11.1). Catalysed by catechol 1,2-dioxygenase: npcC_2 (LA6_002980), npcC_3 (LA6_005884).
(2) cis,cis-Muconate <=> (S)-5-Oxo-2,5-dihydrofuran-2-acetate (R06989, EC 5.5.1.1). Catalysed by muconate cycloisomerase: catB_1 (LA6_002978), catB_2 (LA6_005895).
(3) (S)-5-Oxo-2,5-dihydrofuran-2-acetate <=> 2-Oxo-2,3-dihydrofuran-5-acetate (R06990, EC 5.3.3.4). Catalysed by muconolactone D-isomerase: catC (LA6_001136).
(4) 2-Oxo-2,3-dihydrofuran-5-acetate => 3-Oxoadipate. 2-Oxo-2,3-dihydrofuran-5-acetate + H2O <=> 3-Oxoadipate (R02991, EC 3.1.1.24). Catalysed by 3-oxoadipate enol-lactonase: catD_1 (LA6_000794), catD_2 (LA6_001134).

## Further reactions
* Cyclohexane-1-carboxylate => trans-4-Hydroxycyclohexanecarboxylate. Cyclohexane-1-carboxylate + 2 Reduced ferredoxin + Oxygen + 2 H+ <=> trans-4-Hydroxycyclohexanecarboxylate + 2 Oxidized ferredoxin + H2O (R13327, EC 1.14.15.40). Catalysed by 3-phenylpropionate/trans-cinnamate dioxygenase ferredoxin reductase component: fdr (LA6_000463); ferredoxin, 2Fe-2S: LA6_001504.
* 2-Hydroxymuconate <=> gamma-Oxalocrotonate (R03966, EC 5.3.2.6). Catalysed by 4-oxalocrotonate tautomerase: LA6_001468.
* Benzene-1,2,4-triol => 3-Hydroxy-cis,cis-muconate. Benzene-1,2,4-triol + Oxygen <=> 3-Hydroxy-cis,cis-muconate (R04061, EC 1.13.11.37). Catalysed by hydroxyquinol 1,2-dioxygenase: chqB (LA6_002263).
* 2-Maleylacetate => 3-Oxoadipate. 3-Oxoadipate + NAD+ <=> 2-Maleylacetate + NADH + H+ (R02988, EC 1.3.1.32). Catalysed by maleylacetate reductase: tfdF (LA6_002260).
* 3-Oxoadipate => 3-Oxoadipyl-CoA. Succinyl-CoA + 3-Oxoadipate <=> Succinate + 3-Oxoadipyl-CoA (R02990, EC 2.8.3.6). Catalysed by 3-oxoadipate CoA-transferase, alpha subunit: pcaI (LA6_002974); 3-oxoadipate CoA-transferase, beta subunit: pcaJ (LA6_002975).
* 3-Oxoadipyl-CoA => Succinyl-CoA + Acetyl-CoA. Succinyl-CoA + Acetyl-CoA <=> CoA + 3-Oxoadipyl-CoA (R00829, EC 2.3.1.16, 2.3.1.174). Catalysed by acetyl-CoA acyltransferase: fadA_2 (LA6_002704), fadA_5 (LA6_005424); 3-oxoadipyl-CoA thiolase: paaJ_1 (LA6_002976), paaJ_2 (LA6_005857).
* 3-Oxoadipate => Succinyl-CoA. 3-Oxoadipate + Acetyl-CoA <=> Acetoacetate + Succinyl-CoA (R13360, EC 2.3.1.318). Catalysed by 3-oxoadipate:acetyl-CoA acetyltransferase: kce_2 (LA6_002147), kce_5 (LA6_005880).
* 2-Maleylacetate => 3-Oxoadipate. 3-Oxoadipate + NADP+ <=> 2-Maleylacetate + NADPH + H+ (R02989, EC 1.3.1.32). Catalysed by maleylacetate reductase: tfdF.
* 3,4-Dihydroxybenzoate => 3-Carboxy-cis,cis-muconate. 3,4-Dihydroxybenzoate + Oxygen <=> 3-Carboxy-cis,cis-muconate (R01631, EC 1.13.11.3). Catalysed by protocatechuate 3,4-dioxygenase, alpha subunit: pcaG (LA6_001868); protocatechuate 3,4-dioxygenase, beta subunit: pcaH (LA6_001869).
* 3-Carboxy-cis,cis-muconate => 2-Carboxy-2,5-dihydro-5-oxofuran-2-acetate. 2-Carboxy-2,5-dihydro-5-oxofuran-2-acetate <=> 3-Carboxy-cis,cis-muconate (R03307, EC 5.5.1.2). Catalysed by 3-carboxy-cis,cis-muconate cycloisomerase: pcaB_1 (LA6_000793), pcaB_2 (LA6_005720).
* 2-Carboxy-2,5-dihydro-5-oxofuran-2-acetate <=> 2-Oxo-2,3-dihydrofuran-5-acetate. 2-Carboxy-2,5-dihydro-5-oxofuran-2-acetate <=> 2-Oxo-2,3-dihydrofuran-5-acetate + CO2 (R03470, EC 4.1.1.44). Catalysed by 4-carboxymuconolactone decarboxylase: LA6_001697, LA6_003539.
* Parapyruvate => Pyruvate. Parapyruvate <=> 2 Pyruvate (R00008, EC 4.1.3.17). Catalysed by 4-hydroxy-4-methyl-2-oxoglutarate aldolase: galC (LA6_005471).
* 4-Hydroxybenzoate <=> 3,4-Dihydroxybenzoate. 4-Hydroxybenzoate + Oxygen + NADPH + H+ <=> 3,4-Dihydroxybenzoate + NADP+ + H2O (R01298, EC 1.14.13.2). Catalysed by p-hydroxybenzoate 3-monooxygenase: pobA (LA6_004561).
* Pimeloyl-CoA => 6-Carboxyhex-2-enoyl-CoA. Pimeloyl-CoA + NAD+ <=> 6-Carboxyhex-2-enoyl-CoA + NADH + H+ (R05311, EC 1.3.1.62). Catalysed by pimeloyl-CoA dehydrogenase large subunit: mmgC_7 (LA6_004673); pimeloyl-CoA dehydrogenase small subunit: LA6_004672.
* 3-Hydroxypimeloyl-CoA => 3-Oxopimeloyl-CoA. 3-Hydroxypimeloyl-CoA + NAD+ <=> 3-Oxopimeloyl-CoA + NADH + H+ (R05305, EC 1.1.1.35). Catalysed by 3-hydroxyacyl-CoA dehydrogenase / enoyl-CoA hydratase / 3-hydroxybutyryl-CoA epimerase: fadJ (LA6_003803), fadB_2 (LA6_005412); 3-hydroxyacyl-CoA dehydrogenase / enoyl-CoA hydratase / 3-hydroxybutyryl-CoA epimerase / enoyl-CoA isomerase: fadB_3 (LA6_005415); 3-hydroxyacyl-CoA dehydrogenase: fadB_1 (LA6_004674), fadB_4 (LA6_005876).
* 3-Oxopimeloyl-CoA => Glutaryl-CoA. 3-Oxopimeloyl-CoA + CoA <=> Glutaryl-CoA + Acetyl-CoA (R05586, EC 2.3.1.16). Catalysed by acetyl-CoA acyltransferase: fadA_2, fadA_5.
* Glutaryl-CoA => Crotonoyl-CoA. Glutaryl-CoA + Electron-transferring flavoprotein <=> Crotonoyl-CoA + Reduced electron-transferring flavoprotein + CO2 (R02488, EC 1.3.8.6). Catalysed by glutaryl-CoA dehydrogenase: acdA_2 (LA6_002722).
* Crotonoyl-CoA => (S)-3-Hydroxybutanoyl-CoA. (S)-3-Hydroxybutanoyl-CoA <=> Crotonoyl-CoA + H2O (R03026, EC 4.2.1.17). Catalysed by 3-hydroxyacyl-CoA dehydrogenase / enoyl-CoA hydratase / 3-hydroxybutyryl-CoA epimerase: fadJ, fadB_2; 3-hydroxyacyl-CoA dehydrogenase / enoyl-CoA hydratase / 3-hydroxybutyryl-CoA epimerase / enoyl-CoA isomerase: fadB_3.
* (S)-3-Hydroxybutanoyl-CoA => Acetoacetyl-CoA. (S)-3-Hydroxybutanoyl-CoA + NADP+ <=> Acetoacetyl-CoA + NADPH + H+ (R01976, EC 1.1.1.157). Catalysed by 3-hydroxybutyryl-CoA dehydrogenase: mmgB_1 (LA6_001139), mmgB_2 (LA6_004410), mmgB_3 (LA6_006109).
* Acetoacetyl-CoA => Acetyl-CoA. 2 Acetyl-CoA <=> CoA + Acetoacetyl-CoA (R00238, EC 2.3.1.16, 2.3.1.9). Catalysed by acetyl-CoA C-acetyltransferase: pcaF (LA6_000158), bktB (LA6_000357), phbA (LA6_000956), fadA_1 (LA6_001250), fadA_3 (LA6_003799), fadA_4 (LA6_005413); acetyl-CoA acyltransferase: fadA_2, fadA_5.
* 2-Pyrone-4,6-dicarboxylate => (1E)-4-Oxobut-1-ene-1,2,4-tricarboxylate. 2-Pyrone-4,6-dicarboxylate + H2O <=> (1E)-4-Oxobut-1-ene-1,2,4-tricarboxylate (R04277, EC 3.1.1.57). Catalysed by 2-pyrone-4,6-dicarboxylate lactonase: LA6_001696.
* (1E)-4-Oxobut-1-ene-1,2,4-tricarboxylate => 4-Carboxy-4-hydroxy-2-oxoadipate. 4-Carboxy-4-hydroxy-2-oxoadipate <=> (1E)-4-Oxobut-1-ene-1,2,4-tricarboxylate + H2O (R04478, EC 4.2.1.83). Catalysed by 4-oxalomesaconate hydratase: galB (LA6_005468).
* 4-Carboxy-4-hydroxy-2-oxoadipate <=> Oxaloacetate + Pyruvate (R00350, EC 4.1.3.17). Catalysed by 4-hydroxy-4-methyl-2-oxoglutarate aldolase: galC.
* (1E)-4-Oxobut-1-ene-1,2,4-tricarboxylate <=> (1E,3E)-4-Hydroxybuta-1,3-diene-1,2,4-tricarboxylate (R07839, EC 5.3.2.8). Catalysed by 4-oxalomesaconate tautomerase: galD (LA6_005472).
* Benzoate => (1R,6S)-1,6-Dihydroxycyclohexa-2,4-diene-1-carboxylate. Benzoate + NADH + H+ + Oxygen <=> (1R,6S)-1,6-Dihydroxycyclohexa-2,4-diene-1-carboxylate + NAD+ (R05621, EC 1.14.12.10). Catalysed by benzoate/toluate 1,2-dioxygenase subunit alpha: cbdA_2 (LA6_005894); benzoate/toluate 1,2-dioxygenase subunit beta: cbdB (LA6_005893); benzoate/toluate 1,2-dioxygenase reductase component: benC (LA6_005892).
* (1R,6S)-1,6-Dihydroxycyclohexa-2,4-diene-1-carboxylate => Catechol. (1R,6S)-1,6-Dihydroxycyclohexa-2,4-diene-1-carboxylate + NAD+ <=> Catechol + NADH + CO2 + H+ (R00813, EC 1.3.1.25). Catalysed by dihydroxycyclohexadiene carboxylate dehydrogenase: lvr_2 (LA6_005891).
* Benzoate => (1R,6S)-1,6-Dihydroxycyclohexa-2,4-diene-1-carboxylate. Benzoate + NADPH + H+ + Oxygen <=> (1R,6S)-1,6-Dihydroxycyclohexa-2,4-diene-1-carboxylate + NADP+ (R05622, EC 1.14.12.10). Catalysed by benzoate/toluate 1,2-dioxygenase subunit alpha: cbdA_2; benzoate/toluate 1,2-dioxygenase subunit beta: cbdB; benzoate/toluate 1,2-dioxygenase reductase component: benC.

## Modules complete in this genome
* Benzoate degradation, benzoate => catechol / methylbenzoate => methylcatechol (M00551)
* Catechol ortho-cleavage, catechol => 3-oxoadipate (M00568)
